Organism: Parolsenella catena. Proteins placed by automatic annotation (unreviewed entries).

Sub-pathway: dUMP from dCTP
Step 1 of 1: dCTP deaminase (dUMP-forming) (EC 3.5.4.30). Genes: dcd (Pcatena_03350, A0A3G9JWF3)
  dCTP + 2 H2O = dUMP + NH4(+) + diphosphate [RHEA:19205]

Sub-pathway: dUMP from dCTP (dUTP route)
Step 2 of 2: dUTP diphosphatase (EC 3.6.1.23). Genes: dut (Pcatena_07830, A0A3G9K1K3)
  dUTP + H2O = dUMP + diphosphate + H(+) [RHEA:10248]

Pathway: dUMP biosynthesis (pyrimidine metabolism) in Parolsenella catena.
